One subsystem of AGORA2 Propionibacterium jensenii DSM 20535, a genome-scale metabolic model of Propionibacterium jensenii DSM 20535, version 2.01: 11 reactions and 7 genes.
Reactions are grouped by the subsystem they have in other AGORA2 strains.

1. 3,4-Dihydroxy-2-butanone-4-phosphate synthase, EC 4.1.99.12
   D-ribulose 5-phosphate(2-) → 3,4-dihydroxy-2-butanone 4-phosphate + Formate + H+  (cytoplasm)
   Genes: g.207245.CDS.1243 and g.207245.CDS.1243

2. riboflavin synthase, EC 2.5.1.9
   4-(1-D-Ribitylamino)-5-aminouracil + 3,4-dihydroxy-2-butanone 4-phosphate → 6,7-Dimethyl-8-(1-D-ribityl)lumazine + 2 H2O + phosphate  (cytoplasm)
   Genes: g.207245.CDS.1288

3. riboflavin synthase, EC 2.5.1.9
   2 6,7-Dimethyl-8-(1-D-ribityl)lumazine → 4-(1-D-Ribitylamino)-5-aminouracil + Riboflavin  (cytoplasm)
   Genes: g.207245.CDS.1640

4. Riboflavin Kinase, EC 2.7.1.26
   ATP + Riboflavin → ADP + FMN + H+  (cytoplasm)
   Genes: g.207245.CDS.283 and g.207245.CDS.283

5. FMN Adenylyltransferase, EC 2.7.7.2
   ATP + FMN + H+ → FAD + Diphosphate  (cytoplasm)
   Genes: g.207245.CDS.283 and g.207245.CDS.283

6. Ferroxidase, EC 1.16.3.1
   4 Fe2+ + 4 H+ + O2 → 4 Fe3+ + 2 H2O  (cytoplasm)
   Genes: g.207245.CDS.585

7. GTP cyclohydrolase II, EC 3.5.4.25
   GTP + 3 H2O → 2,5-Diamino-6-hydroxy-4-(5-phosphoribosylamino)-pyrimidine + Formate + 2 H+ + Diphosphate  (cytoplasm)
   Genes: g.207245.CDS.1243

8. diaminohydroxyphosphoribosylaminopyrimidine deaminase, EC 3.5.4.26
   2,5-Diamino-6-hydroxy-4-(5-phosphoribosylamino)-pyrimidine + H2O + H+ → 5-Amino-6-(5-phosphoribosylamino)uracil + Ammonium  (cytoplasm)
   Genes: g.207245.CDS.1585 and g.207245.CDS.1585

9. 5-amino-6-(5-phosphoribosylamino)uracil reductase, EC 1.1.1.193
   5-Amino-6-(5-phosphoribosylamino)uracil + H+ + NADPH → 5-Amino-6-(5-phosphoribitylamino)uracil + NADP+  (cytoplasm)
   Genes: g.207245.CDS.1585 or g.207245.CDS.1585

10. pyrimidine phosphatase, EC 3.1.3.-
   5-Amino-6-(5-phosphoribitylamino)uracil + H2O → 4-(1-D-Ribitylamino)-5-aminouracil + phosphate  (cytoplasm)

11. GTP diphosphokinase, EC 2.7.6.5
   ATP + GTP → AMP + Guanosine 3-diphosphate 5-triphosphate + H+  (cytoplasm)
   Genes: g.207245.CDS.264

Subsystem: Vitamin B2 metabolism